Organism: Malus domestica
Source: PlantRegMap (part 1 of 4)
Method: promoter scan with the factor's binding motif, no further support

Genes with the motif in their promoter (6896):
MDP0000000999, MDP0000003574, MDP0000005892, MDP0000006177, MDP0000006982, MDP0000010661, MDP0000014365, MDP0000021756, MDP0000021772, MDP0000023799, MDP0000024484, MDP0000025145, MDP0000025413, MDP0000030527, MDP0000033287, MDP0000033458, MDP0000033699, MDP0000034112, MDP0000034413, MDP0000034798, MDP0000036388, MDP0000040235, MDP0000040238, MDP0000040244, MDP0000040248,
MDP0000040251, MDP0000040255, MDP0000040259, MDP0000045645, MDP0000047001, MDP0000049514, MDP0000052541, MDP0000052862, MDP0000056935, MDP0000058172, MDP0000061330, MDP0000061332, MDP0000062148, MDP0000063945, MDP0000065975, MDP0000069844, MDP0000069846, MDP0000073044, MDP0000075705, MDP0000083035, MDP0000088302, MDP0000088540, MDP0000090198, MDP0000092936, MDP0000093883,
MDP0000094058, MDP0000094858, MDP0000095013, MDP0000095375, MDP0000095486, MDP0000097240, MDP0000118779, MDP0000118825, MDP0000118899, MDP0000118904, MDP0000118943, MDP0000118949, MDP0000118955, MDP0000119066, MDP0000119134, MDP0000119265, MDP0000119283, MDP0000119284, MDP0000119406, MDP0000119422, MDP0000119500, MDP0000119551, MDP0000119600, MDP0000119699, MDP0000119725,
MDP0000119800, MDP0000119811, MDP0000119814, MDP0000119818, MDP0000119856, MDP0000119858, MDP0000119904, MDP0000119945, MDP0000119975, MDP0000120003, MDP0000120033, MDP0000120172, MDP0000120204, MDP0000120214, MDP0000120224, MDP0000120387, MDP0000120408, MDP0000120430, MDP0000120484, MDP0000120572, MDP0000120660, MDP0000120732, MDP0000120760, MDP0000120778, MDP0000120797,
MDP0000120828, MDP0000120928, MDP0000120934, MDP0000121116, MDP0000121243, MDP0000121291, MDP0000121345, MDP0000121385, MDP0000121396, MDP0000121454, MDP0000121461, MDP0000121464, MDP0000121520, MDP0000121524, MDP0000121525, MDP0000121526, MDP0000121566, MDP0000121575, MDP0000121576, MDP0000121603, MDP0000121625, MDP0000121633, MDP0000121634, MDP0000121646, MDP0000121657,
MDP0000121690, MDP0000121700, MDP0000121754, MDP0000121756, MDP0000121783, MDP0000121840, MDP0000121850, MDP0000121896, MDP0000121997, MDP0000122012, MDP0000122039, MDP0000122042, MDP0000122084, MDP0000122126, MDP0000122193, MDP0000122201, MDP0000122235, MDP0000122269, MDP0000122329, MDP0000122429, MDP0000122451, MDP0000122452, MDP0000122458, MDP0000122465, MDP0000122478,
MDP0000122515, MDP0000122554, MDP0000122563, MDP0000122571, MDP0000122651, MDP0000122708, MDP0000122716, MDP0000122783, MDP0000122824, MDP0000122842, MDP0000122897, MDP0000122913, MDP0000122922, MDP0000122961, MDP0000122978, MDP0000122993, MDP0000123025, MDP0000123092, MDP0000123130, MDP0000123144, MDP0000123172, MDP0000123186, MDP0000123242, MDP0000123251, MDP0000123346,
MDP0000123414, MDP0000123418, MDP0000123429, MDP0000123443, MDP0000123455, MDP0000123463, MDP0000123466, MDP0000123571, MDP0000123659, MDP0000123668, MDP0000123768, MDP0000123802, MDP0000123837, MDP0000123905, MDP0000123998, MDP0000124013, MDP0000124016, MDP0000124065, MDP0000124089, MDP0000124144, MDP0000124152, MDP0000124196, MDP0000124197, MDP0000124211, MDP0000124256,
MDP0000124281, MDP0000124420, MDP0000124490, MDP0000124500, MDP0000124535, MDP0000124536, MDP0000124599, MDP0000124626, MDP0000124634, MDP0000124674, MDP0000124675, MDP0000124719, MDP0000124742, MDP0000124752, MDP0000124781, MDP0000124821, MDP0000124868, MDP0000124910, MDP0000124927, MDP0000124935, MDP0000124938, MDP0000124941, MDP0000124945, MDP0000125021, MDP0000125038,
MDP0000125159, MDP0000125194, MDP0000125233, MDP0000125237, MDP0000125344, MDP0000125401, MDP0000125413, MDP0000125428, MDP0000125452, MDP0000125463, MDP0000125466, MDP0000125554, MDP0000125572, MDP0000125601, MDP0000125650, MDP0000125671, MDP0000125673, MDP0000125687, MDP0000125731, MDP0000125742, MDP0000125748, MDP0000125769, MDP0000125777, MDP0000125782, MDP0000125821,
MDP0000125950, MDP0000125975, MDP0000126108, MDP0000126178, MDP0000126184, MDP0000126194, MDP0000126232, MDP0000126256, MDP0000126269, MDP0000126323, MDP0000126324, MDP0000126328, MDP0000126384, MDP0000126467, MDP0000126718, MDP0000126728, MDP0000126770, MDP0000126801, MDP0000126842, MDP0000126844, MDP0000126901, MDP0000126972, MDP0000127005, MDP0000127009, MDP0000127015,
MDP0000127234, MDP0000127305, MDP0000127324, MDP0000127332, MDP0000127491, MDP0000127498, MDP0000127499, MDP0000127503, MDP0000127521, MDP0000127646, MDP0000127659, MDP0000127732, MDP0000127757, MDP0000127771, MDP0000127781, MDP0000127813, MDP0000127858, MDP0000127993, MDP0000127994, MDP0000128030, MDP0000128052, MDP0000128061, MDP0000128116, MDP0000128123, MDP0000128173,
MDP0000128177, MDP0000128263, MDP0000128265, MDP0000128281, MDP0000128299, MDP0000128438, MDP0000128446, MDP0000128456, MDP0000128464, MDP0000128468, MDP0000128578, MDP0000128624, MDP0000128651, MDP0000128653, MDP0000128688, MDP0000128730, MDP0000128767, MDP0000128786, MDP0000128790, MDP0000128803, MDP0000128880, MDP0000128896, MDP0000128941, MDP0000128950, MDP0000128979,
MDP0000129053, MDP0000129126, MDP0000129163, MDP0000129295, MDP0000129308, MDP0000129347, MDP0000129394, MDP0000129460, MDP0000129490, MDP0000129515, MDP0000129532, MDP0000129617, MDP0000129664, MDP0000129677, MDP0000129775, MDP0000129804, MDP0000129809, MDP0000129860, MDP0000129882, MDP0000129913, MDP0000129926, MDP0000129937, MDP0000129940, MDP0000129965, MDP0000129970,
MDP0000130010, MDP0000130036, MDP0000130060, MDP0000130111, MDP0000130129, MDP0000130183, MDP0000130270, MDP0000130276, MDP0000130368, MDP0000130400, MDP0000130537, MDP0000130539, MDP0000130619, MDP0000130684, MDP0000130706, MDP0000130707, MDP0000130749, MDP0000130760, MDP0000130825, MDP0000130849, MDP0000130920, MDP0000130932, MDP0000130934, MDP0000131039, MDP0000131115,
MDP0000131142, MDP0000131161, MDP0000131168, MDP0000131213, MDP0000131262, MDP0000131279, MDP0000131288, MDP0000131346, MDP0000131366, MDP0000131368, MDP0000131371, MDP0000131397, MDP0000131486, MDP0000131527, MDP0000131531, MDP0000131550, MDP0000131597, MDP0000131637, MDP0000131759, MDP0000131873, MDP0000131890, MDP0000131899, MDP0000131913, MDP0000131917, MDP0000132216,
MDP0000132263, MDP0000132276, MDP0000132346, MDP0000132360, MDP0000132451, MDP0000132513, MDP0000132521, MDP0000132529, MDP0000132630, MDP0000132654, MDP0000132671, MDP0000132758, MDP0000132805, MDP0000132839, MDP0000132840, MDP0000132843, MDP0000132870, MDP0000132919, MDP0000132922, MDP0000132929, MDP0000132952, MDP0000132977, MDP0000132990, MDP0000133105, MDP0000133120,
MDP0000133157, MDP0000133188, MDP0000133198, MDP0000133203, MDP0000133340, MDP0000133347, MDP0000133527, MDP0000133538, MDP0000133570, MDP0000133698, MDP0000133779, MDP0000134002, MDP0000134018, MDP0000134189, MDP0000134248, MDP0000134282, MDP0000134332, MDP0000134347, MDP0000134352, MDP0000134379, MDP0000134434, MDP0000134513, MDP0000134521, MDP0000134558, MDP0000134601,
MDP0000134637, MDP0000134652, MDP0000134680, MDP0000134813, MDP0000134833, MDP0000134899, MDP0000134906, MDP0000134947, MDP0000134989, MDP0000135002, MDP0000135021, MDP0000135025, MDP0000135030, MDP0000135047, MDP0000135063, MDP0000135068, MDP0000135101, MDP0000135105, MDP0000135235, MDP0000135244, MDP0000135262, MDP0000135303, MDP0000135365, MDP0000135482, MDP0000135530,
MDP0000135609, MDP0000135640, MDP0000135662, MDP0000135665, MDP0000135668, MDP0000135672, MDP0000135763, MDP0000135784, MDP0000135823, MDP0000135827, MDP0000135898, MDP0000135954, MDP0000135974, MDP0000136030, MDP0000136032, MDP0000136041, MDP0000136078, MDP0000136104, MDP0000136240, MDP0000136248, MDP0000136254, MDP0000136272, MDP0000136340, MDP0000136422, MDP0000136601,
MDP0000136626, MDP0000136674, MDP0000136698, MDP0000136708, MDP0000136727, MDP0000136785, MDP0000136805, MDP0000136836, MDP0000136848, MDP0000137073, MDP0000137117, MDP0000137159, MDP0000137170, MDP0000137195, MDP0000137221, MDP0000137266, MDP0000137321, MDP0000137364, MDP0000137366, MDP0000137383, MDP0000137399, MDP0000137403, MDP0000137420, MDP0000137551, MDP0000137556,
MDP0000137561, MDP0000137740, MDP0000137804, MDP0000137841, MDP0000137911, MDP0000137948, MDP0000137970, MDP0000137991, MDP0000138035, MDP0000138039, MDP0000138059, MDP0000138086, MDP0000138204, MDP0000138215, MDP0000138218, MDP0000138221, MDP0000138248, MDP0000138275, MDP0000138284, MDP0000138293, MDP0000138307, MDP0000138356, MDP0000138367, MDP0000138400, MDP0000138444,
MDP0000138466, MDP0000138467, MDP0000138501, MDP0000138607, MDP0000138612, MDP0000138669, MDP0000138795, MDP0000138824, MDP0000138835, MDP0000138852, MDP0000138874, MDP0000138890, MDP0000138963, MDP0000138972, MDP0000139035, MDP0000139052, MDP0000139058, MDP0000139097, MDP0000139126, MDP0000139203, MDP0000139211, MDP0000139228, MDP0000139297, MDP0000139316, MDP0000139362,
MDP0000139392, MDP0000139465, MDP0000139526, MDP0000139551, MDP0000139585, MDP0000139629, MDP0000139664, MDP0000139807, MDP0000139849, MDP0000139910, MDP0000139961, MDP0000139962, MDP0000139971, MDP0000140042, MDP0000140151, MDP0000140187, MDP0000140220, MDP0000140233, MDP0000140237, MDP0000140282, MDP0000140294, MDP0000140313, MDP0000140444, MDP0000140569, MDP0000140589,
MDP0000140815, MDP0000140818, MDP0000140895, MDP0000140907, MDP0000140963, MDP0000141008, MDP0000141015, MDP0000141165, MDP0000141329, MDP0000141429, MDP0000141448, MDP0000141481, MDP0000141605, MDP0000141678, MDP0000141810, MDP0000141837, MDP0000141889, MDP0000141908, MDP0000142019, MDP0000142084, MDP0000142188, MDP0000142206, MDP0000142242, MDP0000142403, MDP0000142446,
MDP0000142456, MDP0000142478, MDP0000142574, MDP0000142664, MDP0000142665, MDP0000142667, MDP0000142676, MDP0000142734, MDP0000142742, MDP0000142785, MDP0000142786, MDP0000142810, MDP0000142835, MDP0000142861, MDP0000142895, MDP0000142937, MDP0000142966, MDP0000142975, MDP0000143004, MDP0000143005, MDP0000143015, MDP0000143036, MDP0000143048, MDP0000143053, MDP0000143092,
MDP0000143108, MDP0000143114, MDP0000143143, MDP0000143163, MDP0000143173, MDP0000143222, MDP0000143280, MDP0000143342, MDP0000143373, MDP0000143458, MDP0000143473, MDP0000143488, MDP0000143554, MDP0000143570, MDP0000143629, MDP0000143633, MDP0000143659, MDP0000143706, MDP0000143745, MDP0000143757, MDP0000143864, MDP0000144134, MDP0000144203, MDP0000144274, MDP0000144307,
MDP0000144366, MDP0000144391, MDP0000144474, MDP0000144583, MDP0000144618, MDP0000144652, MDP0000144695, MDP0000144792, MDP0000144793, MDP0000144846, MDP0000144927, MDP0000145007, MDP0000145032, MDP0000145104, MDP0000145216, MDP0000145267, MDP0000145323, MDP0000145401, MDP0000145407, MDP0000145422, MDP0000145425, MDP0000145430, MDP0000145525, MDP0000145527, MDP0000145554,
MDP0000145569, MDP0000145663, MDP0000145734, MDP0000145743, MDP0000145752, MDP0000145760, MDP0000145763, MDP0000145780, MDP0000145897, MDP0000145996, MDP0000146017, MDP0000146047, MDP0000146054, MDP0000146088, MDP0000146221, MDP0000146310, MDP0000146365, MDP0000146449, MDP0000146469, MDP0000146605, MDP0000146613, MDP0000146650, MDP0000146671, MDP0000146811, MDP0000146825,
MDP0000146848, MDP0000146867, MDP0000146914, MDP0000146926, MDP0000146979, MDP0000146990, MDP0000147034, MDP0000147049, MDP0000147069, MDP0000147137, MDP0000147216, MDP0000147232, MDP0000147250, MDP0000147260, MDP0000147266, MDP0000147294, MDP0000147342, MDP0000147356, MDP0000147398, MDP0000147415, MDP0000147419, MDP0000147470, MDP0000147492, MDP0000147538, MDP0000147542,
MDP0000147673, MDP0000147688, MDP0000147700, MDP0000147719, MDP0000147739, MDP0000147745, MDP0000147770, MDP0000147787, MDP0000147794, MDP0000147796, MDP0000147846, MDP0000147914, MDP0000148024, MDP0000148077, MDP0000148083, MDP0000148247, MDP0000148249, MDP0000148258, MDP0000148339, MDP0000148377, MDP0000148414, MDP0000148485, MDP0000148535, MDP0000148564, MDP0000148675,
MDP0000148722, MDP0000148752, MDP0000148788, MDP0000148820, MDP0000148832, MDP0000148840, MDP0000148952, MDP0000149007, MDP0000149018, MDP0000149050, MDP0000149064, MDP0000149067, MDP0000149088, MDP0000149162, MDP0000149168, MDP0000149205, MDP0000149241, MDP0000149274, MDP0000149320, MDP0000149354, MDP0000149385, MDP0000149417, MDP0000149474, MDP0000149478, MDP0000149513,
MDP0000149527, MDP0000149531, MDP0000149570, MDP0000149663, MDP0000149680, MDP0000149829, MDP0000149830, MDP0000149835, MDP0000149850, MDP0000149857, MDP0000149922, MDP0000149943, MDP0000149973, MDP0000150033, MDP0000150051, MDP0000150092, MDP0000150136, MDP0000150157, MDP0000150210, MDP0000150290, MDP0000150328, MDP0000150446, MDP0000150480, MDP0000150492, MDP0000150528,
MDP0000150544, MDP0000150549, MDP0000150650, MDP0000150661, MDP0000150739, MDP0000150749, MDP0000150764, MDP0000150776, MDP0000150823, MDP0000150958, MDP0000150999, MDP0000151164, MDP0000151195, MDP0000151202, MDP0000151273, MDP0000151294, MDP0000151400, MDP0000151484, MDP0000151526, MDP0000151547, MDP0000151582, MDP0000151626, MDP0000151679, MDP0000151688, MDP0000151714,
MDP0000151871, MDP0000151925, MDP0000151939, MDP0000151952, MDP0000152049, MDP0000152067, MDP0000152076, MDP0000152120, MDP0000152152, MDP0000152232, MDP0000152242, MDP0000152263, MDP0000152287, MDP0000152290, MDP0000152377, MDP0000152400, MDP0000152434, MDP0000152438, MDP0000152448, MDP0000152495, MDP0000152496, MDP0000152520, MDP0000152552, MDP0000152645, MDP0000152700,
MDP0000152703, MDP0000152705, MDP0000152807, MDP0000152817, MDP0000152873, MDP0000152966, MDP0000153023, MDP0000153044, MDP0000153051, MDP0000153069, MDP0000153157, MDP0000153201, MDP0000153306, MDP0000153354, MDP0000153362, MDP0000153381, MDP0000153394, MDP0000153450, MDP0000153546, MDP0000153556, MDP0000153587, MDP0000153626, MDP0000153688, MDP0000153733, MDP0000153839,
MDP0000153883, MDP0000153894, MDP0000154013, MDP0000154049, MDP0000154121, MDP0000154214, MDP0000154312, MDP0000154356, MDP0000154371, MDP0000154438, MDP0000154442, MDP0000154467, MDP0000154475, MDP0000154668, MDP0000154686, MDP0000154788, MDP0000154864, MDP0000154892, MDP0000154902, MDP0000154928, MDP0000154937, MDP0000154986, MDP0000155018, MDP0000155034, MDP0000155077,
MDP0000155096, MDP0000155154, MDP0000155190, MDP0000155199, MDP0000155205, MDP0000155206, MDP0000155207, MDP0000155218, MDP0000155321, MDP0000155450, MDP0000155503, MDP0000155715, MDP0000155718, MDP0000155725, MDP0000155726, MDP0000155744, MDP0000155745, MDP0000156016, MDP0000156045, MDP0000156047, MDP0000156057, MDP0000156082, MDP0000156131, MDP0000156135, MDP0000156337,
MDP0000156343, MDP0000156354, MDP0000156363, MDP0000156376, MDP0000156450, MDP0000156620, MDP0000156700, MDP0000156729, MDP0000156775, MDP0000156841, MDP0000156854, MDP0000156895, MDP0000156943, MDP0000156948, MDP0000157029, MDP0000157033, MDP0000157034, MDP0000157035, MDP0000157048, MDP0000157081, MDP0000157109, MDP0000157111, MDP0000157113, MDP0000157147, MDP0000157355,
MDP0000157374, MDP0000157382, MDP0000157397, MDP0000157412, MDP0000157416, MDP0000157423, MDP0000157526, MDP0000157538, MDP0000157606, MDP0000157642, MDP0000157712, MDP0000157739, MDP0000157771, MDP0000157809, MDP0000157824, MDP0000157869, MDP0000157870, MDP0000157929, MDP0000157946, MDP0000158077, MDP0000158091, MDP0000158114, MDP0000158139, MDP0000158304, MDP0000158313,
MDP0000158341, MDP0000158436, MDP0000158447, MDP0000158453, MDP0000158598, MDP0000158667, MDP0000158669, MDP0000158691, MDP0000158812, MDP0000158821, MDP0000158877, MDP0000158888, MDP0000158893, MDP0000159096, MDP0000159111, MDP0000159228, MDP0000159240, MDP0000159280, MDP0000159365, MDP0000159491, MDP0000159548, MDP0000159649, MDP0000159656, MDP0000159670, MDP0000159747,
MDP0000159869, MDP0000159899, MDP0000159916, MDP0000159933, MDP0000159998, MDP0000160020, MDP0000160076, MDP0000160080, MDP0000160156, MDP0000160227, MDP0000160248, MDP0000160288, MDP0000160422, MDP0000160444, MDP0000160526, MDP0000160541, MDP0000160621, MDP0000160665, MDP0000160704, MDP0000160706, MDP0000160747, MDP0000160876, MDP0000160924, MDP0000160938, MDP0000160946,
MDP0000160980, MDP0000161033, MDP0000161139, MDP0000161157, MDP0000161195, MDP0000161239, MDP0000161275, MDP0000161376, MDP0000161386, MDP0000161388, MDP0000161397, MDP0000161398, MDP0000161417, MDP0000161487, MDP0000161505, MDP0000161508, MDP0000161510, MDP0000161533, MDP0000161591, MDP0000161691, MDP0000161703, MDP0000161757, MDP0000161758, MDP0000161810, MDP0000161816,
MDP0000161842, MDP0000161846, MDP0000161941, MDP0000161954, MDP0000161957, MDP0000161987, MDP0000162016, MDP0000162027, MDP0000162058, MDP0000162062, MDP0000162134, MDP0000162143, MDP0000162382, MDP0000162509, MDP0000162514, MDP0000162529, MDP0000162579, MDP0000162581, MDP0000162582, MDP0000162583, MDP0000162593, MDP0000162729, MDP0000162817, MDP0000162845, MDP0000162864,
MDP0000162891, MDP0000162900, MDP0000162939, MDP0000163041, MDP0000163088, MDP0000163094, MDP0000163134, MDP0000163157, MDP0000163242, MDP0000163246, MDP0000163248, MDP0000163328, MDP0000163346, MDP0000163448, MDP0000163467, MDP0000163493, MDP0000163533, MDP0000163645, MDP0000163674, MDP0000163852, MDP0000163924, MDP0000163931, MDP0000164000, MDP0000164019, MDP0000164086,
MDP0000164105, MDP0000164138, MDP0000164250, MDP0000164330, MDP0000164359, MDP0000164378, MDP0000164383, MDP0000164409, MDP0000164415, MDP0000164430, MDP0000164498, MDP0000164738, MDP0000164774, MDP0000164794, MDP0000164823, MDP0000164941, MDP0000164958, MDP0000164976, MDP0000165031, MDP0000165129, MDP0000165223, MDP0000165232, MDP0000165290, MDP0000165341, MDP0000165446,
MDP0000165486, MDP0000165534, MDP0000165587, MDP0000165593, MDP0000165594, MDP0000165656, MDP0000165675, MDP0000165690, MDP0000165699, MDP0000165715, MDP0000165749, MDP0000165797, MDP0000165859, MDP0000165865, MDP0000165946, MDP0000165993, MDP0000166028, MDP0000166041, MDP0000166077, MDP0000166116, MDP0000166123, MDP0000166124, MDP0000166195, MDP0000166224, MDP0000166302,
MDP0000166375, MDP0000166432, MDP0000166449, MDP0000166578, MDP0000166584, MDP0000166590, MDP0000166647, MDP0000166721, MDP0000166877, MDP0000166913, MDP0000166937, MDP0000166993, MDP0000166999, MDP0000167161, MDP0000167276, MDP0000167286, MDP0000167299, MDP0000167309, MDP0000167338, MDP0000167348, MDP0000167354, MDP0000167358, MDP0000167379, MDP0000167386, MDP0000167387,
MDP0000167389, MDP0000167456, MDP0000167570, MDP0000167630, MDP0000167665, MDP0000167829, MDP0000167870, MDP0000167888, MDP0000167937, MDP0000167955, MDP0000168054, MDP0000168076, MDP0000168100, MDP0000168101, MDP0000168165, MDP0000168175, MDP0000168203, MDP0000168263, MDP0000168543, MDP0000168556, MDP0000168574, MDP0000168632, MDP0000168652, MDP0000168773, MDP0000168781,
MDP0000168801, MDP0000168857, MDP0000168897, MDP0000168904, MDP0000169076, MDP0000169111, MDP0000169113, MDP0000169216, MDP0000169235, MDP0000169324, MDP0000169338, MDP0000169407, MDP0000169428, MDP0000169446, MDP0000169669, MDP0000169680, MDP0000169700, MDP0000169745, MDP0000169750, MDP0000169812, MDP0000169820, MDP0000169885, MDP0000169888, MDP0000169913, MDP0000169915,
MDP0000169935, MDP0000169985, MDP0000170167, MDP0000170290, MDP0000170317, MDP0000170360, MDP0000170374, MDP0000170436, MDP0000170457, MDP0000170524, MDP0000170568, MDP0000170589, MDP0000170800, MDP0000170853, MDP0000170857, MDP0000170858, MDP0000170863, MDP0000170892, MDP0000171078, MDP0000171097, MDP0000171216, MDP0000171255, MDP0000171271, MDP0000171380, MDP0000171423,
MDP0000171453, MDP0000171509, MDP0000171532, MDP0000171553, MDP0000171563, MDP0000171607, MDP0000171628, MDP0000171639, MDP0000171645, MDP0000171686, MDP0000171689, MDP0000171724, MDP0000171744, MDP0000171753, MDP0000171847, MDP0000171887, MDP0000171922, MDP0000171924, MDP0000171955, MDP0000171996, MDP0000172051, MDP0000172052, MDP0000172063, MDP0000172095, MDP0000172133,
MDP0000172148, MDP0000172376, MDP0000172418, MDP0000172436, MDP0000172451, MDP0000172461, MDP0000172471, MDP0000172476, MDP0000172510, MDP0000172538, MDP0000172607, MDP0000172710, MDP0000172840, MDP0000172862, MDP0000172863, MDP0000172879, MDP0000173007, MDP0000173095, MDP0000173149, MDP0000173284, MDP0000173375, MDP0000173395, MDP0000173414, MDP0000173425, MDP0000173477,
MDP0000173535, MDP0000173566, MDP0000173679, MDP0000173686, MDP0000173700, MDP0000173726, MDP0000173749, MDP0000173769, MDP0000173822, MDP0000173931, MDP0000174059, MDP0000174069, MDP0000174161, MDP0000174216, MDP0000174282, MDP0000174334, MDP0000174368, MDP0000174411, MDP0000174419, MDP0000174437, MDP0000174469, MDP0000174494, MDP0000174515, MDP0000174580, MDP0000174581,
MDP0000174607, MDP0000174643, MDP0000174748, MDP0000174749, MDP0000174770, MDP0000174818, MDP0000174822, MDP0000174827, MDP0000174843, MDP0000174858, MDP0000174896, MDP0000174930, MDP0000174946, MDP0000174949, MDP0000174961, MDP0000175028, MDP0000175066, MDP0000175071, MDP0000175120, MDP0000175169, MDP0000175173, MDP0000175177, MDP0000175191, MDP0000175196, MDP0000175200,
MDP0000175245, MDP0000175335, MDP0000175345, MDP0000175375, MDP0000175425, MDP0000175433, MDP0000175487, MDP0000175588, MDP0000175610, MDP0000175650, MDP0000175692, MDP0000175827, MDP0000175835, MDP0000175861, MDP0000175904, MDP0000176019, MDP0000176031, MDP0000176042, MDP0000176096, MDP0000176217, MDP0000176224, MDP0000176263, MDP0000176280, MDP0000176409, MDP0000176412,
MDP0000176441, MDP0000176476, MDP0000176510, MDP0000176530, MDP0000176668, MDP0000176749, MDP0000176755, MDP0000176798, MDP0000176820, MDP0000176958, MDP0000176965, MDP0000176974, MDP0000176975, MDP0000177048, MDP0000177051, MDP0000177070, MDP0000177080, MDP0000177127, MDP0000177235, MDP0000177378, MDP0000177416, MDP0000177568, MDP0000177575, MDP0000177612, MDP0000177665,
MDP0000177717, MDP0000177778, MDP0000177891, MDP0000177991, MDP0000177998, MDP0000178042, MDP0000178251, MDP0000178270, MDP0000178402, MDP0000178426, MDP0000178506, MDP0000178512, MDP0000178527, MDP0000178529, MDP0000178586, MDP0000178668, MDP0000178717, MDP0000178806, MDP0000178814, MDP0000178921, MDP0000178931, MDP0000178948, MDP0000179083, MDP0000179121, MDP0000179145,
MDP0000179251, MDP0000179306, MDP0000179421, MDP0000179423, MDP0000179437, MDP0000179520, MDP0000179589, MDP0000179656, MDP0000179728, MDP0000179760, MDP0000179769, MDP0000179880, MDP0000179973, MDP0000179995, MDP0000180227, MDP0000180266, MDP0000180284, MDP0000180291, MDP0000180302, MDP0000180310, MDP0000180322, MDP0000180376, MDP0000180382, MDP0000180410, MDP0000180461,
MDP0000180538, MDP0000180570, MDP0000180637, MDP0000180730, MDP0000180752, MDP0000180849, MDP0000180879, MDP0000180936, MDP0000180995, MDP0000181123, MDP0000181150, MDP0000181185, MDP0000181206, MDP0000181324, MDP0000181342, MDP0000181347, MDP0000181457, MDP0000181464, MDP0000181535, MDP0000181606, MDP0000181641, MDP0000181669, MDP0000181717, MDP0000181718, MDP0000181722,
MDP0000181802, MDP0000181826, MDP0000181844, MDP0000181883, MDP0000181923, MDP0000181940, MDP0000182020, MDP0000182029, MDP0000182032, MDP0000182036, MDP0000182066, MDP0000182100, MDP0000182164, MDP0000182230, MDP0000182262, MDP0000182403, MDP0000182417, MDP0000182445, MDP0000182482, MDP0000182487, MDP0000182497, MDP0000182546, MDP0000182579, MDP0000182585, MDP0000182695,
MDP0000182749, MDP0000182763, MDP0000182852, MDP0000182859, MDP0000182885, MDP0000182939, MDP0000182948, MDP0000183046, MDP0000183100, MDP0000183112, MDP0000183172, MDP0000183257, MDP0000183286, MDP0000183326, MDP0000183456, MDP0000183490, MDP0000183506, MDP0000183540, MDP0000183588, MDP0000183627, MDP0000183688, MDP0000183764, MDP0000184002, MDP0000184031, MDP0000184044,
MDP0000184045, MDP0000184048, MDP0000184106, MDP0000184143, MDP0000184228, MDP0000184234, MDP0000184285, MDP0000184292, MDP0000184300, MDP0000184387, MDP0000184567, MDP0000184606, MDP0000184743, MDP0000184929, MDP0000184957, MDP0000185178, MDP0000185216, MDP0000185251, MDP0000185270, MDP0000185288, MDP0000185304, MDP0000185350, MDP0000185364, MDP0000185455, MDP0000185489,
MDP0000185594, MDP0000185595, MDP0000185660, MDP0000185661, MDP0000185713, MDP0000185766, MDP0000185796, MDP0000185820, MDP0000185846, MDP0000185881, MDP0000185886, MDP0000185953, MDP0000185979, MDP0000186016, MDP0000186131, MDP0000186207, MDP0000186226, MDP0000186269, MDP0000186303, MDP0000186363, MDP0000186381, MDP0000186399, MDP0000186423, MDP0000186497, MDP0000186511,
MDP0000186517, MDP0000186531, MDP0000186541, MDP0000186548, MDP0000186552, MDP0000186553, MDP0000186555, MDP0000186556, MDP0000186579, MDP0000186627, MDP0000186646, MDP0000186655, MDP0000186666, MDP0000186694, MDP0000186762, MDP0000186775, MDP0000186796, MDP0000186872, MDP0000186944, MDP0000186964, MDP0000186967, MDP0000187088, MDP0000187103, MDP0000187200, MDP0000187268,
MDP0000187287, MDP0000187320, MDP0000187637, MDP0000187655, MDP0000187670, MDP0000187687, MDP0000187830, MDP0000188003, MDP0000188093, MDP0000188138, MDP0000188336, MDP0000188384, MDP0000188496, MDP0000188529, MDP0000188531, MDP0000188562, MDP0000188581, MDP0000188585, MDP0000188613, MDP0000188633, MDP0000188674, MDP0000188798, MDP0000188868, MDP0000188873, MDP0000188919,
MDP0000188935, MDP0000188942, MDP0000188945, MDP0000189019, MDP0000189164, MDP0000189196, MDP0000189331, MDP0000189372, MDP0000189373, MDP0000189381, MDP0000189391, MDP0000189484, MDP0000189545, MDP0000189592, MDP0000189664, MDP0000189718, MDP0000189736, MDP0000189954, MDP0000189958, MDP0000189975, MDP0000190008, MDP0000190016, MDP0000190030, MDP0000190066, MDP0000190067,
MDP0000190132, MDP0000190175, MDP0000190225, MDP0000190247, MDP0000190310, MDP0000190316, MDP0000190347, MDP0000190369, MDP0000190405, MDP0000190438, MDP0000190460, MDP0000190508, MDP0000190530, MDP0000190553, MDP0000190646, MDP0000190809, MDP0000190810, MDP0000190871, MDP0000190880, MDP0000191034, MDP0000191083, MDP0000191148, MDP0000191157, MDP0000191231, MDP0000191282,
MDP0000191287, MDP0000191329, MDP0000191360, MDP0000191379, MDP0000191466, MDP0000191469, MDP0000191488, MDP0000191492, MDP0000191541, MDP0000191580, MDP0000191663, MDP0000191667, MDP0000191710, MDP0000191767, MDP0000191786, MDP0000191837, MDP0000191839, MDP0000191851, MDP0000191853, MDP0000191926, MDP0000191944, MDP0000192074, MDP0000192108, MDP0000192207, MDP0000192271

Regulon: MDP0000295902 targets
